L-alanine degradation via dehydrogenase pathway in Corynebacterium alimapuense

Class: Amino-acid degradation. Proteins placed by automatic annotation (unreviewed entries).

Sub-pathway: NH(3) and pyruvate from L-alanine
Step 1 of 1: alanine dehydrogenase (EC 1.4.1.1). Genes: ald (C5L39_01425, A0A3M8KAI2)
  L-alanine + NAD(+) + H2O = pyruvate + NH4(+) + NADH + H(+) [RHEA:18405]
